RTN4
Organism: Equus caballus

Receptors in cell-cell communication lists:
- CNTNAP1: listed by ConnectomeDB2025; inferred from the human pair; PMID 14592966
- LINGO1: listed by ConnectomeDB2025; inferred from the human pair; PMID 15694322
- RTN4R: listed by ConnectomeDB2025; inferred from the human pair; PMID 11201742, 15694322
- RTN4RL1: listed by ConnectomeDB2025; inferred from the human pair; PMID 22133682
- S1PR2: listed by ConnectomeDB2025; inferred from the human pair; PMID 24453941
- TNFRSF19: listed by ConnectomeDB2025; inferred from the human pair; PMID 15694322